Organism: Phaeomoniella chlamydospora. Proteins placed by automatic annotation (unreviewed entries).

Other members. Genes: UCRPC4_g03047 (A0A0G2H2M7)

Pathway: iron-sulfur cluster biosynthesis (cofactor biosynthesis) in Phaeomoniella chlamydospora.
